KBase model GCF_000698785.1: Lysine biosynthesis
Organism: Nitrososphaera viennensis EN76
5 reactions and 1 gene.
The model file names no subsystems; reactions are grouped by the subsystem or pathway that their identifiers have in BiGG, VMH, KEGG or MetaCyc, so a group may be only a fragment of its pathway.

- L-2-Amino-6-oxopimelate → H2O + H+ + tetrahydrodipicolinate in the cytosol. rxn03012 (EC 3.5.99.-), no gene assigned. KEGG R04336.
- H+ + meso-2,6-Diaminopimelate → CO2 + L-Lysine in the cytosol. meso-2,6-diaminoheptanedioate carboxy-lyase (L-lysine-forming) (EC 4.1.1.20), encoded by NVIE_RS11250. KEGG R00451.
- ATP + meso-2,6-Diaminopimelate + UDP-N-acetylmuramoyl-L-alanyl-D-glutamate → ADP + Phosphate + H+ + UDP-N-acetylmuramoyl-L-alanyl-D-gamma-glutamyl-meso-2-6-diaminopimelate in the cytosol. UDP-N-acetylmuramoyl-L-alanyl-D-glutamate:(L)-meso-2,6-diaminoheptanedioate gamma-ligase (ADP-forming) (EC 6.3.2.13), no gene assigned. KEGG R02788.
- ATP + Ala-Ala + UDP-N-acetylmuramoyl-L-alanyl-D-gamma-glutamyl-meso-2-6-diaminopimelate → ADP + Phosphate + H+ + UDP-N-acetylmuramoyl-L-alanyl-D-glutamyl-6-carboxy-L-lysyl-D-alanyl- D-alanine in the cytosol. UDP-N-acetylmuramoyl-L-alanyl-D-glutamyl-meso-2,6-diaminoheptanedioate:D-alanyl-D-alanine ligase(ADP-forming) (EC 6.3.2.10, 6.3.2.15), no gene assigned. KEGG R04617.
- NADPH + H+ + Dihydrodipicolinate → NADP + tetrahydrodipicolinate in the cytosol. 2,3,4,5-Tetrahydrodipicolinate:NADP+ oxidoreductase (EC 1.3.1.26), no gene assigned. KEGG R04199.